TCA cycle in Zimmermannella bifida NBRC 103089
Subsystem of EMBL GEMs Zimmermannella bifida NBRC 103089, a genome-scale metabolic model of Zimmermannella bifida NBRC 103089. It holds 3 reactions and 1 gene.
The model file names no subsystems; reactions are grouped by the subsystem or pathway that their identifiers have in BiGG, VMH, KEGG or MetaCyc, so a group may be only a fragment of its pathway.

- ATP + Bicarbonate + Pyruvate -> ADP + H+ + Oxaloacetate + Phosphate in the cytosol. Pyruvate carboxylase (EC 6.4.1.1), encoded by WP_066055286.1.
- NAD+ + Dihydrolipoamide -> H+ + NADH + Lipoamide in the cytosol. Pyruvate dehydrogenase (dihydrolipoamide dehydrogenase) reversible (EC 1.8.1.4), no gene assigned.
- 2-Oxoglutarate + H+ + Lipoamide <-> CO2 + S Succinyldihydrolipoamide in the cytosol. Oxoglutarate dehydrogenase (lipoamide) (EC 1.2.4.2), no gene assigned.